Pentose and glucuronate interconversions - Nocardiopsis changdeensis
KEGG pathway ncg00040
Organism: Nocardiopsis changdeensis (Prokaryotes > Bacteria > Actinomycetota > Nocardiopsis)
Genes are placed on KEGG's reference pathway by orthology. The organism may not use every step.
Only part of this genome's gene assignments is listed here.
Class: Metabolism > Carbohydrate metabolism

Reactions
UDP-glucose <=> UDP-glucuronate. UDP-glucose + H2O + 2 NAD+ <=> UDP-glucuronate + 2 NADH + 2 H+ (R00286, EC 1.1.1.22). Catalysed by UDPglucose 6-dehydrogenase: KGD84_05105.
Xylitol <=> D-Xylulose. Xylitol + NAD+ <=> D-Xylulose + NADH + H+ (R01896, EC 1.1.1.14). Catalysed by L-iditol 2-dehydrogenase: KGD84_03315.
D-Xylulose <=> D-Xylulose 5-phosphate. ATP + D-Xylulose <=> ADP + D-Xylulose 5-phosphate (R01639, EC 2.7.1.17). Catalysed by xylulokinase: xylB (KGD84_21760).
D-Glucose 1-phosphate => UDP-glucose. UTP + D-Glucose 1-phosphate <=> Diphosphate + UDP-glucose (R00289, EC 2.7.7.9). Catalysed by UTP--glucose-1-phosphate uridylyltransferase: galU (KGD84_04200).
L-Xylulose <=> L-Xylulose 1-phosphate. ATP + L-Xylulose <=> ADP + L-Xylulose 1-phosphate (R01902, EC 2.7.1.5). Catalysed by rhamnulokinase: KGD84_18075.
L-Xylulose <=> L-Lyxose (R01906, EC 5.3.1.-). Catalysed by L-rhamnose isomerase / sugar isomerase: rhaI (KGD84_18085).
2,5-Dioxopentanoate => 2-Oxoglutarate. 2,5-Dioxopentanoate + NADP+ + H2O <=> 2-Oxoglutarate + NADPH + H+ (R00264, EC 1.2.1.26). Catalysed by 2,5-dioxopentanoate dehydrogenase: KGD84_19395.
D-Xylose <=> D-Xylulose (R01432, EC 5.3.1.5). Catalysed by xylose isomerase: xylA (KGD84_02380).
Xylitol => D-Xylose. Xylitol + Oxygen <=> D-Xylose + Hydrogen peroxide (R07152, EC 1.1.3.41). Catalysed by alditol oxidase: KGD84_29615.
Pectate => 4-(4-Deoxy-alpha-D-gluc-4-enuronosyl)-D-galacturonate. Pectate <=> 4-(4-Deoxy-alpha-D-gluc-4-enuronosyl)-D-galacturonate + Pectate (R02361, EC 4.2.2.2). Catalysed by pectate lyase: KGD84_21395, KGD84_24835, KGD84_28575.
D-Ribulose 5-phosphate <=> D-Xylulose 5-phosphate (R01529, EC 5.1.3.1). Catalysed by ribulose-phosphate 3-epimerase: rpe (KGD84_23170).
D-Ribitol 5-phosphate <=> D-Ribulose 5-phosphate. D-Ribitol 5-phosphate + NADP+ <=> D-Ribulose 5-phosphate + NADPH + H+ (R01525, EC 1.1.1.405). Catalysed by ribitol-5-phosphate 2-dehydrogenase (NADP+) / D-ribitol-5-phosphate cytidylyltransferase: KGD84_27880, KGD84_27890.
D-Ribulose <=> D-Ribulose 5-phosphate. ATP + D-Ribulose <=> ADP + D-Ribulose 5-phosphate (R01526, EC 2.7.1.16). Catalysed by L-ribulokinase: araB (KGD84_21865).
D-Ribulose 1-phosphate <=> Glycerone phosphate + Glycolaldehyde (R12696, EC 4.1.2.17). Catalysed by L-fuculose-phosphate aldolase: KGD84_01335.
L-Arabinose <=> L-Ribulose (R01761, EC 5.3.1.4). Catalysed by L-arabinose isomerase: KGD84_21875.
L-Ribulose <=> L-Ribulose 5-phosphate. ATP + L-Ribulose <=> ADP + L-Ribulose 5-phosphate (R02439, EC 2.7.1.16). Catalysed by L-ribulokinase: araB.
L-Ribulose 5-phosphate <=> D-Xylulose 5-phosphate (R05850, EC 5.1.3.4). Catalysed by L-ribulose-5-phosphate 4-epimerase: KGD84_21870.
D-Ribitol 5-phosphate <=> CDP-ribitol. CTP + D-Ribitol 5-phosphate <=> Diphosphate + CDP-ribitol (R02921, EC 2.7.7.40). Catalysed by D-ribitol-5-phosphate cytidylyltransferase: KGD84_05140; ribitol-5-phosphate 2-dehydrogenase (NADP+) / D-ribitol-5-phosphate cytidylyltransferase: KGD84_27880, KGD84_27890.
